L-valine biosynthesis in Candidatus Thiothrix singaporensis

Class: Amino-acid biosynthesis. Proteins placed by automatic annotation (unreviewed entries).

Sub-pathway: L-valine from pyruvate
Step 1 of 4: acetolactate synthase (EC 2.2.1.6). Genes: ilvB (HZT40_07990, A0A7L6AR38), ilvN (HZT40_07985, A0A7L6ARD2)
  2 pyruvate + H(+) = (2S)-2-acetolactate + CO2 [RHEA:25249]
Step 2 of 4: ketol-acid reductoisomerase (NADP(+)) (EC 1.1.1.86); ketol-acid reductoisomerase [NAD(P)(+)] (EC 1.1.1.383). Genes: ilvC (HZT40_07980, A0A7L6AY96)
  (2R)-2,3-dihydroxy-3-methylbutanoate + NADP(+) = (2S)-2-acetolactate + NADPH + H(+) [RHEA:22068]
  (2R,3R)-2,3-dihydroxy-3-methylpentanoate + NADP(+) = (S)-2-ethyl-2-hydroxy-3-oxobutanoate + NADPH + H(+) [RHEA:13493]
Step 3 of 4: dihydroxy-acid dehydratase (EC 4.2.1.9). Genes: ilvD (HZT40_20015, A0A7L6AWC2)
  (2R,3R)-2,3-dihydroxy-3-methylpentanoate = (S)-3-methyl-2-oxopentanoate + H2O [RHEA:27694]
  (2R)-2,3-dihydroxy-3-methylbutanoate = 3-methyl-2-oxobutanoate + H2O [RHEA:24809]
Step 4 of 4: branched-chain-amino-acid transaminase (EC 2.6.1.42). Genes: ilvE (HZT40_17560, A0A7L6AVA2)
  L-leucine + 2-oxoglutarate = 4-methyl-2-oxopentanoate + L-glutamate [RHEA:18321]
  L-valine + 2-oxoglutarate = 3-methyl-2-oxobutanoate + L-glutamate [RHEA:24813]
  L-isoleucine + 2-oxoglutarate = (S)-3-methyl-2-oxopentanoate + L-glutamate [RHEA:24801]
Step 4 of 4: branched-chain-amino-acid transaminase (EC 2.6.1.42). Genes: ilvE (HZT40_21605, A0A7L6AXI4)
  L-valine + 2-oxoglutarate = 3-methyl-2-oxobutanoate + L-glutamate [RHEA:24813]
  L-leucine + 2-oxoglutarate = 4-methyl-2-oxopentanoate + L-glutamate [RHEA:18321]
  L-isoleucine + 2-oxoglutarate = (S)-3-methyl-2-oxopentanoate + L-glutamate [RHEA:24801]
